L-cysteine biosynthesis in Streptomyces mesophilus

Class: Amino-acid biosynthesis. Proteins placed by automatic annotation (unreviewed entries).

Sub-pathway: L-cysteine from L-homocysteine and L-serine
Step 1 of 2: cystathionine beta-synthase (EC 4.2.1.22). Genes: G6045_21665 (A0A6G4XNQ8)
  L-homocysteine + L-serine = L,L-cystathionine + H2O [RHEA:10112]
